Organism: Pyrus bretschneideri
Source: PlantRegMap
Method: promoter motif matches that lie in conserved elements or pass the FunTFBS conservation filter

Targets with a functional binding site (FunTFBS) (1):
Pbr017299.1

Targets with a motif in a conserved element (10):
Pbr011881.1 Pbr014065.1 Pbr042312.2 Pbr026485.1 Pbr011490.1 Pbr022791.1 Pbr019881.1 Pbr000396.1 Pbr035093.1 Pbr004495.1

Regulon: Pbr018552.1 targets
